Organism: Saccharum spontaneum
Source: MapMan bin assignment (PLAZA 5.0)

Genes assigned to this bin (2):
- Sspon.03G0013580-1A
- Sspon.03G0013580-2B

MapMan bin: Cell cycle organisation > DNA replication > preinitiation > MCM replicative DNA helicase complex > component MCM4
Identifier: 13.2.1.2.3
Parent bin: Cell cycle organisation > DNA replication > preinitiation > MCM replicative DNA helicase complex
